TRNA-queuosine biosynthesis in Arcicella aurantiaca

Class: tRNA modification. Proteins placed by automatic annotation (unreviewed entries).

Member: tRNA-guanosine(34) preQ1 transglycosylase (EC 2.4.2.29). Genes: tgt (LV89_00527, A0A316EDG5)
  7-aminomethyl-7-carbaguanine + guanosine(34) in tRNA = 7-aminomethyl-7-carbaguanosine(34) in tRNA + guanine [RHEA:24104]
Member: S-adenosylmethionine:tRNA ribosyltransferase-isomerase (EC 2.4.99.17). Genes: queA (LV89_04243, A0A316DKR6), queA (LV89_00253, A0A316EFG9)
  7-aminomethyl-7-carbaguanosine(34) in tRNA + S-adenosyl-L-methionine = epoxyqueuosine(34) in tRNA + adenine + L-methionine + 2 H(+) [RHEA:32155]
Member: epoxyqueuosine reductase (EC 1.17.99.6). Genes: queG (LV89_02275, A0A316EB28)
  epoxyqueuosine(34) in tRNA + AH2 = queuosine(34) in tRNA + A + H2O [RHEA:32159]
